Ribosome - Janibacter indicus
KEGG pathway jte03010
Organism: Janibacter indicus (Prokaryotes > Bacteria > Actinomycetota > Janibacter)
The steps and any description are KEGG's general ones. This genome's genes are matched to them by orthology.
Class: Genetic Information Processing > Translation

## Genes
ASJ30_08950: 16S ribosomal RNA [K01977]
ASJ30_13125: 16S ribosomal RNA [K01977]
ASJ30_08945: 23S ribosomal RNA [K01980]
ASJ30_13120: 23S ribosomal RNA [K01980]
ASJ30_08940: 5S ribosomal RNA [K01985]
ASJ30_13115: 5S ribosomal RNA [K01985]
rpsA (ASJ30_08415): 30S ribosomal protein S1 [K02945]
ASJ30_05065: 30S ribosomal protein S2 [K02967]
ASJ30_02850: 30S ribosomal protein S3 [K02982]
ASJ30_02980: 30S ribosomal protein S4 [K02986]
ASJ30_02905: 30S ribosomal protein S5 [K02988]
ASJ30_16165: 30S ribosomal protein S6 [K02990]
ASJ30_02775: 30S ribosomal protein S7 [K02992]
ASJ30_02890: 30S ribosomal protein S8 [K02994]
ASJ30_03015: 30S ribosomal protein S9 [K02996]
ASJ30_02815: 30S ribosomal protein S10 [K02946]
ASJ30_02975: 30S ribosomal protein S11 [K02948]
ASJ30_02770: 30S ribosomal protein S12 [K02950]
ASJ30_02970: 30S ribosomal protein S13 [K02952]
rpsN (ASJ30_02885): 30S ribosomal protein S14 [K02954]
ASJ30_10205: 30S ribosomal protein S15 [K02956]
ASJ30_04985: 30S ribosomal protein S16 [K02959]
ASJ30_02865: 30S ribosomal protein S17 [K02961]
ASJ30_16155: 30S ribosomal protein S18 [K02963]
ASJ30_02840: 30S ribosomal protein S19 [K02965]
ASJ30_09740: 30S ribosomal protein S20 [K02968]
ASJ30_02725: 50S ribosomal protein L1 [K02863]
ASJ30_02835: 50S ribosomal protein L2 [K02886]
ASJ30_02820: 50S ribosomal protein L3 [K02906]
ASJ30_02825: 50S ribosomal protein L4 [K02926]
ASJ30_02880: 50S ribosomal protein L5 [K02931]
ASJ30_02895: 50S ribosomal protein L6 [K02933]
ASJ30_16150: 50S ribosomal protein L9 [K02939]
ASJ30_02730: 50S ribosomal protein L10 [K02864]
ASJ30_02720: 50S ribosomal protein L11 [K02867]
ASJ30_02735: 50S ribosomal protein L7 [K02935]
ASJ30_03010: 50S ribosomal protein L13 [K02871]
ASJ30_02870: 50S ribosomal protein L14 [K02874]
ASJ30_02915: 50S ribosomal protein L15 [K02876]
ASJ30_02855: 50S ribosomal protein L16 [K02878]
ASJ30_02990: 50S ribosomal protein L17 [K02879]
ASJ30_02900: 50S ribosomal protein L18 [K02881]
rplS (ASJ30_05010): 50S ribosomal protein L19 [K02884]
ASJ30_09035: 50S ribosomal protein L20 [K02887]
ASJ30_05510: 50S ribosomal protein L21 [K02888]
ASJ30_02845: 50S ribosomal protein L22 [K02890]
ASJ30_02830: 50S ribosomal protein L23 [K02892]
ASJ30_02875: 50S ribosomal protein L24 [K02895]
ASJ30_12275: 50S ribosomal protein L25 [K02897]
ASJ30_05515: 50S ribosomal protein L27 [K02899]
ASJ30_04825: 50S ribosomal protein L28 [K02902]
ASJ30_02860: 50S ribosomal protein L29 [K02904]
ASJ30_02910: 50S ribosomal protein L30 [K02907]
ASJ30_04190: 50S ribosomal protein L31 [K02909]
ASJ30_04860: 50S ribosomal protein L32 [K02911]
ASJ30_02665: 50S ribosomal protein L33 [K02913]
ASJ30_16360: 50S ribosomal protein L34 [K02914]
ASJ30_09040: 50S ribosomal protein L35 [K02916]
rpmJ (ASJ30_02965): 50S ribosomal protein L36 [K02919]
